Organism: Raphanus sativus
Source: PlantRegMap
Method: promoter motif matches that lie in conserved elements or pass the FunTFBS conservation filter

Targets with a functional binding site (FunTFBS) (39):
Rsa1.0_00008.1_g00054.1, Rsa1.0_00010.1_g00013.1, Rsa1.0_00016.1_g00102.1, Rsa1.0_00016.1_g00103.1, Rsa1.0_00056.1_g00003.1, Rsa1.0_00068.1_g00013.1, Rsa1.0_00075.1_g00009.1, Rsa1.0_00100.1_g00046.1, Rsa1.0_00252.1_g00007.1, Rsa1.0_00299.1_g00011.1, Rsa1.0_00424.1_g00003.1, Rsa1.0_00442.1_g00004.1, Rsa1.0_00477.1_g00005.1, Rsa1.0_00552.1_g00008.1, Rsa1.0_00571.1_g00023.1, Rsa1.0_00607.1_g00007.1, Rsa1.0_00623.1_g00018.1, Rsa1.0_00639.1_g00002.1, Rsa1.0_00684.1_g00008.1, Rsa1.0_01002.1_g00009.1, Rsa1.0_01002.1_g00010.1, Rsa1.0_01004.1_g00016.1, Rsa1.0_01079.1_g00006.1, Rsa1.0_01227.1_g00002.1, Rsa1.0_01249.1_g00013.1,
Rsa1.0_01421.1_g00008.1, Rsa1.0_01552.1_g00005.1, Rsa1.0_01562.1_g00002.1, Rsa1.0_01598.1_g00004.1, Rsa1.0_01611.1_g00006.1, Rsa1.0_02662.1_g00005.1, Rsa1.0_02852.1_g00002.1, Rsa1.0_02852.1_g00003.1, Rsa1.0_03300.1_g00004.1, Rsa1.0_03335.1_g00001.1, Rsa1.0_03429.1_g00001.1, Rsa1.0_04021.1_g00002.1, Rsa1.0_04055.1_g00003.1, Rsa1.0_04478.1_g00004.1

Targets with a motif in a conserved element (315):
Rsa1.0_00104.1_g00051.1, Rsa1.0_03971.1_g00001.1, Rsa1.0_00160.1_g00012.1, Rsa1.0_00789.1_g00008.1, Rsa1.0_00192.1_g00018.1, Rsa1.0_01749.1_g00002.1, Rsa1.0_00960.1_g00011.1, Rsa1.0_01733.1_g00002.1, Rsa1.0_00048.1_g00018.1, Rsa1.0_00015.1_g00084.1, Rsa1.0_02261.1_g00002.1, Rsa1.0_00524.1_g00008.1, Rsa1.0_00873.1_g00003.1, Rsa1.0_00122.1_g00034.1, Rsa1.0_02369.1_g00003.1, Rsa1.0_00524.1_g00017.1, Rsa1.0_03590.1_g00002.1, Rsa1.0_00638.1_g00009.1, Rsa1.0_00467.1_g00020.1, Rsa1.0_00134.1_g00017.1, Rsa1.0_00724.1_g00001.1, Rsa1.0_00189.1_g00008.1, Rsa1.0_00612.1_g00017.1, Rsa1.0_00689.1_g00003.1, Rsa1.0_00055.1_g00038.1,
Rsa1.0_00322.1_g00014.1, Rsa1.0_00009.1_g00030.1, Rsa1.0_00720.1_g00008.1, Rsa1.0_02748.1_g00001.1, Rsa1.0_06705.1_g00003.1, Rsa1.0_03280.1_g00005.1, Rsa1.0_00067.1_g00053.1, Rsa1.0_00968.1_g00008.1, Rsa1.0_03865.1_g00001.1, Rsa1.0_00300.1_g00004.1, Rsa1.0_01320.1_g00008.1, Rsa1.0_02177.1_g00006.1, Rsa1.0_03377.1_g00001.1, Rsa1.0_03067.1_g00002.1, Rsa1.0_00570.1_g00009.1, Rsa1.0_01791.1_g00007.1, Rsa1.0_01344.1_g00004.1, Rsa1.0_00481.1_g00010.1, Rsa1.0_01991.1_g00005.1, Rsa1.0_00171.1_g00012.1, Rsa1.0_00067.1_g00074.1, Rsa1.0_00376.1_g00014.1, Rsa1.0_00417.1_g00014.1, Rsa1.0_00333.1_g00013.1, Rsa1.0_00351.1_g00013.1,
Rsa1.0_03775.1_g00002.1, Rsa1.0_07011.1_g00001.1, Rsa1.0_06516.1_g00002.1, Rsa1.0_00173.1_g00010.1, Rsa1.0_02107.1_g00007.1, Rsa1.0_00064.1_g00012.1, Rsa1.0_00467.1_g00010.1, Rsa1.0_00011.1_g00050.1, Rsa1.0_02426.1_g00003.1, Rsa1.0_00720.1_g00007.1, Rsa1.0_00341.1_g00005.1, Rsa1.0_00453.1_g00009.1, Rsa1.0_00045.1_g00068.1, Rsa1.0_04184.1_g00004.1, Rsa1.0_00039.1_g00050.1, Rsa1.0_02297.1_g00005.1, Rsa1.0_00159.1_g00019.1, Rsa1.0_00327.1_g00006.1, Rsa1.0_00989.1_g00002.1, Rsa1.0_02671.1_g00001.1, Rsa1.0_00628.1_g00024.1, Rsa1.0_03347.1_g00001.1, Rsa1.0_00375.1_g00012.1, Rsa1.0_00762.1_g00010.1, Rsa1.0_06154.1_g00001.1,
Rsa1.0_00703.1_g00009.1, Rsa1.0_01376.1_g00011.1, Rsa1.0_03174.1_g00002.1, Rsa1.0_00300.1_g00009.1, Rsa1.0_06894.1_g00002.1, Rsa1.0_00251.1_g00012.1, Rsa1.0_00683.1_g00007.1, Rsa1.0_00533.1_g00004.1, Rsa1.0_04854.1_g00002.1, Rsa1.0_05739.1_g00004.1, Rsa1.0_01527.1_g00001.1, Rsa1.0_04688.1_g00001.1, Rsa1.0_02289.1_g00005.1, Rsa1.0_00217.1_g00014.1, Rsa1.0_00116.1_g00002.1, Rsa1.0_05130.1_g00004.1, Rsa1.0_00944.1_g00004.1, Rsa1.0_00364.1_g00001.1, Rsa1.0_00220.1_g00012.1, Rsa1.0_00303.1_g00009.1, Rsa1.0_02459.1_g00009.1, Rsa1.0_00012.1_g00007.1, Rsa1.0_00018.1_g00002.1, Rsa1.0_01239.1_g00001.1, Rsa1.0_00621.1_g00010.1,
Rsa1.0_04282.1_g00001.1, Rsa1.0_03004.1_g00003.1, Rsa1.0_00771.1_g00001.1, Rsa1.0_00065.1_g00043.1, Rsa1.0_03852.1_g00001.1, Rsa1.0_06978.1_g00002.1, Rsa1.0_00113.1_g00001.1, Rsa1.0_02022.1_g00001.1, Rsa1.0_00645.1_g00032.1, Rsa1.0_00985.1_g00010.1, Rsa1.0_00457.1_g00008.1, Rsa1.0_06430.1_g00001.1, Rsa1.0_00083.1_g00031.1, Rsa1.0_01534.1_g00008.1, Rsa1.0_01411.1_g00011.1, Rsa1.0_05026.1_g00005.1, Rsa1.0_00359.1_g00008.1, Rsa1.0_00053.1_g00016.1, Rsa1.0_01376.1_g00012.1, Rsa1.0_04279.1_g00003.1, Rsa1.0_01987.1_g00004.1, Rsa1.0_00241.1_g00010.1, Rsa1.0_00239.1_g00016.1, Rsa1.0_04565.1_g00001.1, Rsa1.0_01971.1_g00002.1,
Rsa1.0_00748.1_g00006.1, Rsa1.0_03517.1_g00003.1, Rsa1.0_01749.1_g00003.1, Rsa1.0_00392.1_g00009.1, Rsa1.0_00817.1_g00004.1, Rsa1.0_03399.1_g00004.1, Rsa1.0_03971.1_g00002.1, Rsa1.0_00167.1_g00013.1, Rsa1.0_01352.1_g00010.1, Rsa1.0_03316.1_g00004.1, Rsa1.0_03756.1_g00008.1, Rsa1.0_01320.1_g00007.1, Rsa1.0_03267.1_g00004.1, Rsa1.0_00838.1_g00007.1, Rsa1.0_01155.1_g00005.1, Rsa1.0_06978.1_g00003.1, Rsa1.0_00273.1_g00021.1, Rsa1.0_00612.1_g00015.1, Rsa1.0_00065.1_g00022.1, Rsa1.0_00070.1_g00033.1, Rsa1.0_00512.1_g00004.1, Rsa1.0_01397.1_g00003.1, Rsa1.0_02045.1_g00005.1, Rsa1.0_00254.1_g00012.1, Rsa1.0_02484.1_g00001.1,
Rsa1.0_00015.1_g00063.1, Rsa1.0_01743.1_g00001.1, Rsa1.0_01028.1_g00001.1, Rsa1.0_02406.1_g00009.1, Rsa1.0_00208.1_g00009.1, Rsa1.0_04745.1_g00001.1, Rsa1.0_04279.1_g00004.1, Rsa1.0_01204.1_g00003.1, Rsa1.0_00435.1_g00013.1, Rsa1.0_05636.1_g00001.1, Rsa1.0_06950.1_g00002.1, Rsa1.0_00114.1_g00017.1, Rsa1.0_00092.1_g00028.1, Rsa1.0_01998.1_g00004.1, Rsa1.0_00215.1_g00008.1, Rsa1.0_02177.1_g00001.1, Rsa1.0_00708.1_g00007.1, Rsa1.0_00237.1_g00022.1, Rsa1.0_00071.1_g00013.1, Rsa1.0_00425.1_g00018.1, Rsa1.0_00977.1_g00019.1, Rsa1.0_00102.1_g00008.1, Rsa1.0_01536.1_g00005.1, Rsa1.0_01143.1_g00003.1, Rsa1.0_03001.1_g00002.1,
Rsa1.0_01436.1_g00006.1, Rsa1.0_03425.1_g00002.1, Rsa1.0_04893.1_g00003.1, Rsa1.0_04184.1_g00005.1, Rsa1.0_00101.1_g00036.1, Rsa1.0_00179.1_g00003.1, Rsa1.0_00067.1_g00016.1, Rsa1.0_00153.1_g00010.1, Rsa1.0_00154.1_g00018.1, Rsa1.0_00486.1_g00012.1, Rsa1.0_01705.1_g00004.1, Rsa1.0_06344.1_g00001.1, Rsa1.0_03605.1_g00007.1, Rsa1.0_00026.1_g00011.1, Rsa1.0_00612.1_g00014.1, Rsa1.0_03191.1_g00005.1, Rsa1.0_00001.1_g00004.1, Rsa1.0_05061.1_g00001.1, Rsa1.0_04085.1_g00001.1, Rsa1.0_03897.1_g00003.1, Rsa1.0_00533.1_g00015.1, Rsa1.0_01504.1_g00009.1, Rsa1.0_00100.1_g00019.1, Rsa1.0_00194.1_g00003.1, Rsa1.0_01219.1_g00009.1,
Rsa1.0_00218.1_g00008.1, Rsa1.0_00133.1_g00014.1, Rsa1.0_00675.1_g00017.1, Rsa1.0_06229.1_g00005.1, Rsa1.0_06430.1_g00002.1, Rsa1.0_01063.1_g00003.1, Rsa1.0_01036.1_g00005.1, Rsa1.0_01667.1_g00002.1, Rsa1.0_00065.1_g00023.1, Rsa1.0_00124.1_g00033.1, Rsa1.0_01768.1_g00009.1, Rsa1.0_03957.1_g00003.1, Rsa1.0_03290.1_g00002.1, Rsa1.0_00127.1_g00022.1, Rsa1.0_04870.1_g00001.1, Rsa1.0_02375.1_g00005.1, Rsa1.0_02883.1_g00001.1, Rsa1.0_02477.1_g00004.1, Rsa1.0_04612.1_g00002.1, Rsa1.0_00486.1_g00013.1, Rsa1.0_02991.1_g00008.1, Rsa1.0_01920.1_g00003.1, Rsa1.0_01984.1_g00006.1, Rsa1.0_00190.1_g00022.1, Rsa1.0_00936.1_g00012.1,
Rsa1.0_00964.1_g00019.1, Rsa1.0_00001.1_g00072.1, Rsa1.0_01156.1_g00009.1, Rsa1.0_01537.1_g00021.1, Rsa1.0_00549.1_g00002.1, Rsa1.0_00909.1_g00009.1, Rsa1.0_01733.1_g00001.1, Rsa1.0_00100.1_g00049.1, Rsa1.0_00070.1_g00034.1, Rsa1.0_01954.1_g00003.1, Rsa1.0_00211.1_g00028.1, Rsa1.0_01818.1_g00003.1, Rsa1.0_01525.1_g00007.1, Rsa1.0_05590.1_g00002.1, Rsa1.0_00318.1_g00019.1, Rsa1.0_02625.1_g00010.1, Rsa1.0_02041.1_g00002.1, Rsa1.0_00601.1_g00005.1, Rsa1.0_00361.1_g00014.1, Rsa1.0_00512.1_g00003.1, Rsa1.0_01971.1_g00007.1, Rsa1.0_00169.1_g00014.1, Rsa1.0_02228.1_g00006.1, Rsa1.0_00065.1_g00060.1, Rsa1.0_03756.1_g00007.1,
Rsa1.0_00109.1_g00013.1, Rsa1.0_02313.1_g00001.1, Rsa1.0_02362.1_g00002.1, Rsa1.0_03328.1_g00002.1, Rsa1.0_01412.1_g00002.1, Rsa1.0_01261.1_g00002.1, Rsa1.0_02683.1_g00005.1, Rsa1.0_03475.1_g00002.1, Rsa1.0_01285.1_g00014.1, Rsa1.0_00473.1_g00018.1, Rsa1.0_00194.1_g00002.1, Rsa1.0_00816.1_g00017.1, Rsa1.0_00224.1_g00038.1, Rsa1.0_01528.1_g00001.1, Rsa1.0_02356.1_g00006.1, Rsa1.0_00074.1_g00020.1, Rsa1.0_01536.1_g00003.1, Rsa1.0_00626.1_g00012.1, Rsa1.0_02799.1_g00003.1, Rsa1.0_04333.1_g00004.1, Rsa1.0_03556.1_g00001.1, Rsa1.0_02274.1_g00004.1, Rsa1.0_00100.1_g00048.1, Rsa1.0_01534.1_g00007.1, Rsa1.0_00118.1_g00013.1,
Rsa1.0_00577.1_g00016.1, Rsa1.0_00628.1_g00017.1, Rsa1.0_02474.1_g00005.1, Rsa1.0_03126.1_g00001.1, Rsa1.0_00213.1_g00019.1, Rsa1.0_00017.1_g00137.1, Rsa1.0_00237.1_g00033.1, Rsa1.0_02477.1_g00005.1, Rsa1.0_00152.1_g00020.1, Rsa1.0_00959.1_g00006.1, Rsa1.0_00686.1_g00013.1, Rsa1.0_00646.1_g00012.1, Rsa1.0_00531.1_g00003.1, Rsa1.0_04739.1_g00004.1, Rsa1.0_00689.1_g00008.1, Rsa1.0_04991.1_g00002.1, Rsa1.0_00951.1_g00018.1, Rsa1.0_01132.1_g00001.1, Rsa1.0_03174.1_g00004.1, Rsa1.0_00062.1_g00021.1, Rsa1.0_00989.1_g00003.1, Rsa1.0_00437.1_g00012.1, Rsa1.0_00556.1_g00036.1, Rsa1.0_01562.1_g00003.1, Rsa1.0_01903.1_g00002.1,
Rsa1.0_00051.1_g00022.1, Rsa1.0_03748.1_g00002.1, Rsa1.0_00047.1_g00034.1, Rsa1.0_01059.1_g00012.1, Rsa1.0_06883.1_g00001.1, Rsa1.0_01614.1_g00003.1, Rsa1.0_03290.1_g00003.1, Rsa1.0_00656.1_g00004.1, Rsa1.0_02459.1_g00008.1, Rsa1.0_00417.1_g00015.1, Rsa1.0_00077.1_g00007.1, Rsa1.0_06399.1_g00001.1, Rsa1.0_00717.1_g00008.1, Rsa1.0_01704.1_g00007.1, Rsa1.0_00211.1_g00027.1

Regulon: Rsa1.0_01964.1_g00004.1 targets
